Organism: Eggerthella lenta DSM 2243. Proteins placed by automatic annotation (unreviewed entries).

Member: 6-carboxytetrahydropterin synthase (EC 4.1.2.50). Genes: Elen_0320 (C8WKK4)
  7,8-dihydroneopterin 3'-triphosphate + H2O = 6-carboxy-5,6,7,8-tetrahydropterin + triphosphate + acetaldehyde + 2 H(+) [RHEA:27966]

Pathway: 7-cyano-7-deazaguanine biosynthesis (purine metabolism) in Eggerthella lenta DSM 2243.
